Organism: Arabidopsis thaliana
Source: MapMan bin assignment (MapMan store resource 532)

Genes assigned to this bin (1):
- AT1G55090 (carbon-nitrogen hydrolase family protein)

MapMan bin: Coenzyme metabolism > NAD/NADP biosynthesis > NAD synthase
Identifier: 7.9.4
Parent bin: Coenzyme metabolism > NAD/NADP biosynthesis
